Clusters of the STRING functional association network
Organism: Bos taurus

Formamide metabolic process, and Formiminotransferase, N-terminal subdomain: G3X6Q6_BOVIN, AMDHD1, FTCDNL1, UROC1, HAL, ENSBTAP00000068922
Mixed, incl. Acid phosphatase activity, and Glutaredoxin-1: G8JKV3_BOVIN, LACTB2, YBEY, PNKD, ACP5, MOCS2, PECR, MOCS1, E1BKQ7_BOVIN, GLO1, RFK, SCARF2, ACP2, ACSF2, GULO, ACP1, TSTD3, F1MIJ5_BOVIN, E1B773_BOVIN, G3MY97_BOVIN, PNKD-2, ACP1-2, ENSBTAP00000057322, LOC101905254, ENSBTAP00000059387, ENSBTAP00000060535, AKAP7-2, LOC101903026, HAGH, ENSBTAP00000070794, FLAD1
Mixed, incl. Sulfurtransferase activity, and Glyoxalase I: LACTB2, YBEY, PNKD, MOCS2, PECR, MOCS1, GLO1, ACSF2, GULO, TSTD3, G3MY97_BOVIN, PNKD-2, LOC101905254, ENSBTAP00000059387, ENSBTAP00000060535, AKAP7-2, HAGH
Mixed, incl. Thiosulphate sulfurtransferase, conserved site, and Medium-chain fatty acid-CoA ligase activity: LACTB2, YBEY, ACSF2, TSTD3, G3MY97_BOVIN, ENSBTAP00000060535, AKAP7-2
Mixed, incl. Glyoxalase I, and Hydroxyacylglutathione hydrolase: PNKD, PECR, GLO1, GULO, PNKD-2, LOC101905254, HAGH
Acid phosphatase activity, and Glutaredoxin-1: G8JKV3_BOVIN, ACP5, RFK, SCARF2, ACP2, ACP1, F1MIJ5_BOVIN, E1B773_BOVIN, ACP1-2, ENSBTAP00000057322, LOC101903026, ENSBTAP00000070794, FLAD1
Riboflavin metabolism: ACP5, RFK, ACP2, ACP1-2, FLAD1
Glutaredoxin active site, and Phosphotyrosine protein phosphatase I: G8JKV3_BOVIN, F1MIJ5_BOVIN, E1B773_BOVIN, LOC101903026, ENSBTAP00000070794
Coenzyme A biosynthetic process, and Vanin, C-terminal: PANK4, CCDC30, DCAKD, DHRS1, PANK3, RIDA, FBXO41, PPCS, VNN1, VNN2, PRXL2A, PANK2, PANK1, HSDL1, PPCDC, COASY
Coenzyme A biosynthesis, and Vanin, C-terminal: PANK4, CCDC30, PANK3, PPCS, VNN1, VNN2, PANK2, PANK1, PPCDC, COASY
Coenzyme A biosynthesis: PANK3, PPCS, PANK2, PANK1, COASY
Organellar small ribosomal subunit: MRPS26, MRPS28, MRPS18B, MRPS34, MRPS22
Mixed, incl. RidA family, and Dephospho-CoA kinase: DCAKD, DHRS1, RIDA, FBXO41, PRXL2A, HSDL1
Mixed, incl. Flavin monooxygenase FMO, and Alpha/beta hydrolase fold-3: LHFPL3, SCP2D1, TNS4, FMO4, SBSPON, ACSM2B, LOC517828, LOC101904891, LOC528748, ENSBTAP00000063059, LOC513508, LIPE, ENSBTAP00000072701
Mixed, incl. Flavin monooxygenase FMO, and Protein SPO16 homolog: FMO4, ACSM2B, LOC517828, LOC101904891, LOC528748, LIPE, ENSBTAP00000072701
Mixed, incl. Phosphotyrosine-binding domain, and p53 negative regulator Mdm2/Mdm4: LHFPL3, SCP2D1, TNS4, SBSPON, ENSBTAP00000063059, LOC513508
Steroid hormone biosynthesis, and Carbonyl reductase [NADPH] 1-like: MGC127055, LOC615303, CYP7A1, CYP11A1, HSD3B1, ALDH1A3, AKR1C4, SULT1E1, CYP3A5, CYP26B1, CYP19A1, UGT2B10, LOC112449293, CYP2S1, CYP2E1, CBR3, CYP2C87, AKR1C3, LOC781988, LOC527068, LOC511498, UGT1A1, CYP2D14, LOC538060-2, LOC782884, LOC506594, CYP2C18, MGC127133, CYP4A11, CYP26C1, UGT2A1, 20ALPHA-HSD, CYP1A1, LOC540707, CYP3A5-2, DCXR-2, SULT2B1, LOC100296421, STS, LOC100138908, CYP3A24, LOC530571, LOC530553, LOC540544, CBR1
Steroid hormone biosynthesis, and Carbonyl reductase [NADPH] 1-like: LOC615303, ALDH1A3, AKR1C4, SULT1E1, CYP3A5, CYP26B1, CYP19A1, UGT2B10, CYP2S1, CYP2E1, CBR3, CYP2C87, AKR1C3, LOC781988, LOC511498, UGT1A1, LOC538060-2, LOC782884, LOC506594, CYP2C18, MGC127133, CYP4A11, CYP26C1, UGT2A1, CYP1A1, LOC540707, CYP3A5-2, DCXR-2, LOC100296421, LOC100138908, CYP3A24, LOC530553, LOC540544, CBR1
Prednisone ADME, and Aromatase activity: LOC615303, AKR1C4, SULT1E1, CYP3A5, CYP19A1, UGT2B10, CYP2E1, AKR1C3, UGT1A1, LOC538060-2, LOC782884, LOC506594, MGC127133, CYP1A1, LOC100296421, LOC100138908, LOC540544, CBR1
Aromatase activity, and UDP-glycosyltransferase family, conserved site: LOC615303, SULT1E1, CYP3A5, CYP19A1, AKR1C3, UGT1A1, LOC782884, CYP1A1, LOC100138908, LOC540544
Aromatase activity, and Flavone metabolic process: SULT1E1, CYP3A5, CYP19A1, UGT1A1, CYP1A1
Mixed, incl. Carbonyl reductase [NADPH] 1-like, and Lipid hydroxylation: AKR1C4, UGT2B10, CYP2E1, LOC506594, MGC127133, CBR1
Mixed, incl. Miscellaneous substrates, and Retinoic acid 4-hydroxylase activity: ALDH1A3, CYP26B1, CYP2S1, CYP2C87, LOC511498, CYP2C18, CYP4A11, CYP26C1, UGT2A1, CYP3A5-2, CYP3A24, LOC530553
Mixed, incl. Retinoic acid 4-hydroxylase activity, and Cytochrome P450, E-class, group I, CYP2E-like: ALDH1A3, CYP26B1, CYP2C87, LOC511498, CYP4A11, CYP26C1, CYP3A5-2
Steroid hormone biosynthesis: MGC127055, CYP7A1, CYP11A1, HSD3B1, LOC112449293, LOC527068, CYP2D14, 20ALPHA-HSD, SULT2B1, STS, LOC530571
Mixed, incl. Steroidogenesis, and Steroid sulfotransferase activity: CYP11A1, HSD3B1, LOC112449293, SULT2B1, STS, LOC530571
Metabolism of steroid hormones, and Enoyl-(Acyl carrier protein) reductase: AKR1D1, HSD11B1L, SRD5A2, HSD17B2, HSD11B2, DHRS11, HSD17B6, LOC112441470, SRD5A3, HSD11B1, SRD5A1, HSD17B3, CYP11B1, HSD17B1, CYP21, LOC100140261
Enone reductase activity, and 17-beta-hydroxysteroid dehydrogenase (NADP+) activity: AKR1D1, SRD5A2, HSD17B2, DHRS11, HSD17B6, LOC112441470, SRD5A3, SRD5A1, HSD17B3, HSD17B1
Cholestenone 5-alpha-reductase activity, and Steroid 17-alpha-monooxygenase activity: SRD5A2, LOC112441470, SRD5A3, SRD5A1, HSD17B3
11-beta-hydroxysteroid dehydrogenase [NAD(P)] activity, and Steroid 21-monooxygenase activity: HSD11B1L, HSD11B2, HSD11B1, CYP11B1, CYP21
Mixed, incl. Nitric-oxide synthase complex, and Oxidoreductase-like, N-terminal: CYP3A4, CYB5RL, CYB5R3, POR, CYB5A, CYB5B
Mixed, incl. UDP-glycosyltransferase family, conserved site, and Carboxylesterase type B, active site: SLC35A2, NR1I3, NR1I2, LOC100138004, CYP2C19, CES2, LOC508916, MGC152010, CYP2B6, LOC525484, CES1
Mixed, incl. Nucleotide-sugar transporter, and UDP-glucoronosyl and UDP-glucosyl transferase: SLC35A2, NR1I2, CYP2C19, MGC152010
Cholesterol biosynthesis, and Steroid hydroxylase activity: LOC527083, CYP51A1, HSD3B7, FMO2, MSMO1, CYP39A1, IDI1, LOC112449566, MVK, LOC505468, SQLE, G3X6I9_BOVIN, HSD17B7, LOC540627, NSDHL, FDPS, CYP4B1, ERG28, MVD, FDFT1, GGPS1, CYP27A1, CYP4X1, DHCR7, PMVK, LSS, RGS22, CYP8B1, SDR42E1, F1MG97_BOVIN, MROH5, CYP2F1, LOC522146, ENSBTAP00000057410, LOC782787, TM7SF2, CYP2J2-2, CYP2C88, LOC521656, CYP46A1, SIGMAR1, CYP7B1, DHCR24, SC5D, LOC508285
Mixed, incl. Cholesterol biosynthesis, and Primary bile acid biosynthesis: CYP51A1, HSD3B7, FMO2, MSMO1, CYP39A1, IDI1, MVK, LOC505468, SQLE, HSD17B7, LOC540627, NSDHL, FDPS, CYP4B1, ERG28, MVD, FDFT1, GGPS1, CYP27A1, DHCR7, PMVK, LSS, RGS22, CYP8B1, SDR42E1, MROH5, CYP2F1, TM7SF2, CYP2J2-2, CYP2C88, CYP46A1, SIGMAR1, CYP7B1, DHCR24, SC5D, LOC508285
Cholesterol biosynthesis, and Primary bile acid biosynthesis: CYP51A1, HSD3B7, MSMO1, CYP39A1, IDI1, MVK, SQLE, HSD17B7, NSDHL, FDPS, ERG28, MVD, FDFT1, GGPS1, CYP27A1, DHCR7, PMVK, LSS, CYP8B1, TM7SF2, CYP46A1, SIGMAR1, CYP7B1, DHCR24, SC5D
Cholesterol biosynthesis, and Geranyltranstransferase activity: CYP51A1, MSMO1, IDI1, MVK, SQLE, HSD17B7, NSDHL, FDPS, ERG28, MVD, FDFT1, GGPS1, DHCR7, PMVK, LSS, TM7SF2, SIGMAR1, DHCR24, SC5D
Steroid biosynthesis, and delta14-sterol reductase activity: CYP51A1, MSMO1, SQLE, HSD17B7, NSDHL, ERG28, FDFT1, DHCR7, LSS, TM7SF2, SIGMAR1, DHCR24, SC5D
Cholesterol biosynthesis: CYP51A1, MSMO1, SQLE, HSD17B7, NSDHL, FDFT1, LSS
Isopentenyl diphosphate metabolic process, and Geranyltranstransferase activity: IDI1, MVK, FDPS, MVD, GGPS1, PMVK
